1,4-dihydroxy-2-naphthoate biosynthesis in Hymenobacter persicinus

Class: Quinol/quinone metabolism. Proteins placed by automatic annotation (unreviewed entries).

Sub-pathway: 1,4-dihydroxy-2-naphthoate from chorismate
Step 6 of 7: 1,4-dihydroxy-2-naphthoyl-CoA synthase (EC 4.1.3.36). Genes: menB (EWM57_19355, A0A4Q5L6S4)
  2-succinylbenzoyl-CoA + H(+) = 1,4-dihydroxy-2-naphthoyl-CoA + H2O [RHEA:26562]
